AGORA2 Slackia exigua ATCC 700122: Heme synthesis
Organism: Slackia exigua ATCC 700122
6 reactions and 7 genes.

- Coproporphyrinogen III + 2 H+ + O2 => 2 CO2 + 2 H2O + Protoporphyrinogen IX in the cytosol. Coproporphyrinogen Oxidase (O2 Required) (EC 1.3.3.3), encoded by g.2778.peg.1522 or g.2778.peg.31.
- Fe2+ + Protoporphyrin => 2 H+ + Protoheme in the cytosol. Ferrochelatase, Cytosol, encoded by g.2778.peg.492.
- L-Glutamate 1-semialdehyde <=> 5-Amino-4-oxopentanoate in the cytosol. glutamate-1-semialdehyde aminotransferase (EC 5.4.3.8), encoded by g.2778.peg.1169.
- 2 5-Amino-4-oxopentanoate => 2 H2O + H+ + Porphobilinogen in the cytosol. Porphobilinogen Synthase (EC 4.2.1.24), encoded by g.2778.peg.1319.
- H2O + 4 Porphobilinogen => Hydroxymethylbilane + 4 Ammonium in the cytosol. Hydroxymethylbilane Synthase (EC 2.5.1.61, 4.3.1.8), encoded by g.2778.peg.1526.
- Hydroxymethylbilane => H2O + Uroporphyrinogen III in the cytosol. Uroporphyrinogen-Iii Synthase (EC 4.2.1.75), encoded by g.2778.peg.1450.

Genes: g.2778.peg.1522, g.2778.peg.31, g.2778.peg.492, g.2778.peg.1169, g.2778.peg.1526, g.2778.peg.1319, g.2778.peg.1450